Organism: Hordeum vulgare
Source: MapMan bin assignment (PLAZA 5.0)

Genes assigned to this bin (1):
- Horvu_MOREX_2H01G433200

MapMan bin: Cell wall organisation > cutin and suberin > cuticular lipid formation > fatty acyl in-chain hydroxylase
Identifier: 21.9.1.2
Parent bin: Cell wall organisation > cutin and suberin > cuticular lipid formation
